# Valine, leucine and isoleucine degradation - Ferroglobus placidus
KEGG pathway fpl00280
Organism: Ferroglobus placidus (Prokaryotes > Archaea > Methanobacteriota > Ferroglobus)
Derived from the reference map by orthology, which does not show that the pathway is active here.
Class: Metabolism > Amino acid metabolism

[Propanoyl-CoA metabolism, propanoyl-CoA => succinyl-CoA (module M00741, partly present)]
(1) Propanoyl-CoA => (S)-Methylmalonyl-CoA. Reaction R01859. No gene is listed for this step.
(2) (S)-Methylmalonyl-CoA <=> (R)-Methylmalonyl-CoA. (R)-Methylmalonyl-CoA <=> (S)-Methylmalonyl-CoA (R02765, EC 5.1.99.1). Catalysed by methylmalonyl-CoA/ethylmalonyl-CoA epimerase: Ferp_1832.
(3) (R)-Methylmalonyl-CoA <=> Succinyl-CoA (R00833, EC 5.4.99.2). Catalysed by methylmalonyl-CoA mutase, N-terminal domain: Ferp_1580, Ferp_1836, Ferp_2331; methylmalonyl-CoA mutase, C-terminal domain: Ferp_1581, Ferp_1831, Ferp_2330.

[Further reactions]
L-Leucine <=> 4-Methyl-2-oxopentanoate. L-Leucine + 2-Oxoglutarate <=> 4-Methyl-2-oxopentanoate + L-Glutamate (R01090, EC 2.6.1.42). Catalysed by branched-chain amino acid aminotransferase: Ferp_0064.
3-Methylbutanoyl-CoA => 3-Methylcrotonyl-CoA. 3-Methylbutanoyl-CoA + FAD <=> 3-Methylcrotonyl-CoA + FADH2 (R04095, EC 1.3.8.7). Catalysed by acyl-CoA dehydrogenase: Ferp_2551.
(S)-2-Methylbutanoyl-CoA => 2-Methylbut-2-enoyl-CoA. (S)-2-Methylbutanoyl-CoA + Acceptor <=> 2-Methylbut-2-enoyl-CoA + Reduced acceptor (R03172, EC 1.3.8.7). Catalysed by acyl-CoA dehydrogenase: Ferp_2551.
Acetyl-CoA <=> Acetoacetyl-CoA. 2 Acetyl-CoA <=> CoA + Acetoacetyl-CoA (R00238, EC 2.3.1.9). Catalysed by acetyl-CoA C-acetyltransferase: Ferp_0978, Ferp_1004, Ferp_1036, Ferp_1189, Ferp_1944, Ferp_2323, Ferp_2450, Ferp_2554, Ferp_2555.
Acetyl-CoA + Acetoacetyl-CoA => (S)-3-Hydroxy-3-methylglutaryl-CoA. (S)-3-Hydroxy-3-methylglutaryl-CoA + CoA <=> Acetyl-CoA + H2O + Acetoacetyl-CoA (R01978, EC 2.3.3.10). Catalysed by hydroxymethylglutaryl-CoA synthase: Ferp_0977.
2-Methylpropanoyl-CoA => 2-Methylprop-2-enoyl-CoA. 2-Methylpropanoyl-CoA + Acceptor <=> 2-Methylprop-2-enoyl-CoA + Reduced acceptor (R02661, EC 1.3.8.7). Catalysed by acyl-CoA dehydrogenase: Ferp_2551.
L-Valine <=> 3-Methyl-2-oxobutanoic acid. L-Valine + 2-Oxoglutarate <=> 3-Methyl-2-oxobutanoic acid + L-Glutamate (R01214, EC 2.6.1.42). Catalysed by branched-chain amino acid aminotransferase: Ferp_0064.
L-Isoleucine <=> (S)-3-Methyl-2-oxopentanoic acid. L-Isoleucine + 2-Oxoglutarate <=> (S)-3-Methyl-2-oxopentanoic acid + L-Glutamate (R02199, EC 2.6.1.42). Catalysed by branched-chain amino acid aminotransferase: Ferp_0064.
